# Cell cycle organisation > mitosis and meiosis > meiotic recombination

Organism: Selaginella moellendorffii
Source: MapMan bin assignment (PLAZA 5.0)

Cell cycle organisation > mitosis and meiosis > meiotic recombination > meiotic initiation (6):
SMO116G0148, SMO353G0258, SMO356G0690, SMO361G0064, SMO361G0366, SMO367G0284

Cell cycle organisation > mitosis and meiosis > meiotic recombination > meiotic double strand break initiation (3):
SMO117G0078, SMO271G0057, SMO358G0161

Cell cycle organisation > mitosis and meiosis > meiotic recombination > meiotic double strand break processing (7):
- SMO169G0207
- SMO217G0009
- SMO196G0201
- SMO356G0717
- SMO351G0024
- SMO347G0170
- SMO361G0366

Cell cycle organisation > mitosis and meiosis > meiotic recombination > DNA strand exchange (14):
- SMO367G1049
- SMO202G0046
- SMO358G0534
- SMO119G0217
- SMO321G0001
- SMO274G0007
- SMO203G0092
- SMO286G0019
- SMO062G0004
- SMO169G0286
- SMO340G0235
- SMO133G0018
- SMO115G0028
- SMO354G0006

Cell cycle organisation > mitosis and meiosis > meiotic recombination > meiotic crossover (42):
SMO201G0221, SMO146G0204, SMO331G0087, SMO200G0191, SMO351G0379, SMO134G0006, SMO117G0361, SMO340G0170, SMO356G0016, SMO203G0018, SMO134G0060, SMO337G0105, SMO252G0014, SMO119G0513, SMO352G0072, SMO331G0063, SMO340G0102, SMO203G0244, SMO114G0082, SMO331G0064, SMO252G0017, SMO327G0027, SMO327G0004, SMO110G0002, SMO364G0179,
SMO110G0004, SMO331G0089, SMO288G0013, SMO182G0002, SMO173G0041, SMO116G0385, SMO110G0012, SMO327G0008, SMO230G0003, SMO117G0161, SMO110G0011, SMO331G0066, SMO134G0249, SMO146G0239, SMO173G0006, SMO203G0199, SMO340G0188

Cell cycle organisation > mitosis and meiosis > meiotic recombination > meiotic exit (1):
SMO118G0355

Identifier: 13.3.5
Parent bin: Cell cycle organisation > mitosis and meiosis
Child terms with annotated genes: Cell cycle organisation > mitosis and meiosis > meiotic recombination > meiotic initiation (6); Cell cycle organisation > mitosis and meiosis > meiotic recombination > meiotic double strand break initiation (3); Cell cycle organisation > mitosis and meiosis > meiotic recombination > meiotic double strand break processing (7); Cell cycle organisation > mitosis and meiosis > meiotic recombination > DNA strand exchange (14); Cell cycle organisation > mitosis and meiosis > meiotic recombination > meiotic crossover (42); Cell cycle organisation > mitosis and meiosis > meiotic recombination > meiotic exit (1)
